DNA damage response > nucleotide excision repair (NER) > global genome nucleotide excision repair (GG-NER) > UV-damaged DNA-binding protein (UV-DDB) heterodimer
Coffea canephora, MapMan bin assignment (PLAZA 5.0)

Identifier: 14.6.1.3
Parent bin: DNA damage response > nucleotide excision repair (NER) > global genome nucleotide excision repair (GG-NER)
Child terms with annotated genes: DNA damage response > nucleotide excision repair (NER) > global genome nucleotide excision repair (GG-NER) > UV-damaged DNA-binding protein (UV-DDB) heterodimer > component DDB2 (1)

DNA damage response > nucleotide excision repair (NER) > global genome nucleotide excision repair (GG-NER) > UV-damaged DNA-binding protein (UV-DDB) heterodimer > component DDB2 (1):
Cc01_g14160
